# Cationic antimicrobial peptide (CAMP) resistance - Cyclonatronum proteinivorum
KEGG pathway cprv01503
Organism: Cyclonatronum proteinivorum (Prokaryotes > Bacteria > Balneolota > Cyclonatronum)
Genes are placed on KEGG's reference pathway by orthology. The organism may not use every step.
Class: Human Diseases > Drug resistance: antimicrobial

Interactions and regulation (reference wiring, genes placed by orthology)
- CYPRO_2694 [acrA] binds CYPRO_2693 [acrB].
- The complex of CYPRO_2694 [acrA] + CYPRO_2693 [acrB] binds CYPRO_1270 [tolC]/CYPRO_1210 [tolC]/CYPRO_1452 [tolC].

Genes
- CYPRO_2227: N-acetylmuramoyl-L-alanine amidase [K01448; EC 3.5.1.28]
- CYPRO_3061: serine protease Do [K04771; EC 3.4.21.107]
- CYPRO_1851: Do/DeqQ family serine protease [K04771; EC 3.4.21.107]
- CYPRO_2694: membrane fusion protein, multidrug efflux system [K03585]
- CYPRO_2693: multidrug efflux pump [K18138]
- CYPRO_1270: outer membrane protein [K12340]
- CYPRO_1210: Outer membrane protein TolC [K12340]
- CYPRO_1452: Outer membrane protein TolC [K12340]
